A KEGG organism pathway
Organism: Pipistrellus kuhlii (Kuhl's pipistrelle) (Eukaryotes > Animals > Mammals > Chiroptera)
Genes are placed on KEGG's reference pathway by orthology. The organism may not use every step.

Interactions and regulation (reference wiring, genes placed by orthology)
Key: -> activation, -| inhibition, => induced expression, =| repressed expression, --- binding, -+- dissociation, ..> indirect effect, -/- lost interaction, ... state change.
COL1A2 group (COL1A2, COL1A1, COL2A1, COL4A3, COL4A4, COL4A1, COL4A2, COL4A6, COL4A5, COL6A3, COL6A6, COL6A5, COL6A2, COL6A1, COL9A1, COL9A3, COL9A2, 118715360 [COL6A]) -> the complex of ITGB1 + ITGA1
LAMC1 group (LAMC1, LAMB1, LAMA2, LAMA1, LAMA3, LAMA5, LAMA4, LAMB2, LAMB3, LAMB4, LAMC2, LAMC3) -> the complex of ITGB1 + ITGA1
COL1A2 group -> the complex of ITGA2 + ITGB1
LAMC1 group -> the complex of ITGA2 + ITGB1
FN1 -> the complex of ITGA8 + ITGB1
VTN -> the complex of ITGA8 + ITGB1
TNXB group (TNXB, TNC, TNN, TNR) -> the complex of ITGA8 + ITGB1
the complex of NPNT + FREM1/FREM2 + FRAS1 -> the complex of ITGA8 + ITGB1
VTN -> the complex of ITGAV + ITGB3
FN1 -> the complex of ITGAV + ITGB3
VWF -> the complex of ITGAV + ITGB3
SPP1 -> the complex of ITGAV + ITGB3
IBSP -> the complex of ITGAV + ITGB3
DMP1 -> the complex of ITGAV + ITGB3
MEPE -> the complex of ITGAV + ITGB3
COL1A2 group -> CD44
CD44 is linked to Hyaluronic acid via Hyaluronic acid
FN1 -> CD44
LAMC1 group -> CD44
COL1A2 group -> SDC1/SDC4
FN1 -> SDC1/SDC4
CHAD -> the complex of ITGA2 + ITGB1
LAMC1 group -> the complex of ITGA3 + ITGB1
RELN -> the complex of ITGA3 + ITGB1
THBS1 group (THBS1, THBS4, THBS2, THBS3, COMP) -> the complex of ITGA3 + ITGB1
COL1A2 group -> the complex of ITGA3 + ITGB1
TNXB group -> the complex of ITGA9 + ITGB1
SPP1 -> the complex of ITGA9 + ITGB1
COL1A2 group -> the complex of ITGA9 + ITGB1
LAMC1 group -> the complex of ITGA9 + ITGB1
TNXB group -> the complex of ITGAV + ITGB3
THBS1 group -> the complex of ITGAV + ITGB3
VTN -> the complex of ITGA2B + ITGB3
FN1 -> the complex of ITGA2B + ITGB3
VWF -> the complex of ITGA2B + ITGB3
THBS1 group -> the complex of ITGA2B + ITGB3
THBS1 group -> SDC1/SDC4
TNXB group -> SDC1/SDC4
LAMC1 group -> SV2C/SV2B/SV2A
FN1 -> the complex of ITGA3 + ITGB1
FN1 -> the complex of ITGA4 + ITGB1
SPP1 -> the complex of ITGA4 + ITGB1
COL1A2 group -> the complex of ITGA10 + ITGB1
COL1A2 group -> the complex of ITGA11 + ITGB1
FN1 -> the complex of ITGAV + ITGB1
VTN -> the complex of ITGAV + ITGB5
IBSP -> the complex of ITGAV + ITGB5
SPP1 -> the complex of ITGAV + ITGB5
FN1 -> the complex of ITGB6 + ITGAV
THBS1 group -> CD36
VWF -> the complex of GP9 + GP1BB + GP1BA + GP5
COL1A2 group -> GP6
FN1 -> the complex of ITGA5 + ITGB1
LAMC1 group -> the complex of ITGA6 + ITGB1
SPP1 -> the complex of ITGAV + ITGB1
VTN -> the complex of ITGAV + ITGB1
DSPP -> the complex of ITGAV + ITGB1
TNXB group -> the complex of ITGB6 + ITGAV
COL1A2 group -> the complex of ITGB8 + ITGAV
FN1 -> the complex of ITGB8 + ITGAV
LAMC1 group -> the complex of ITGB8 + ITGAV
DSPP -> the complex of ITGB6 + ITGAV
LAMC1 group -> DAG1
AGRN -> DAG1
HSPG2 -> DAG1
LAMC1 group -> the complex of ITGA7 + ITGB1
FN1 -> the complex of ITGA4 + ITGB7
VTN -> the complex of ITGB8 + ITGAV
LAMC1 group -> the complex of ITGB4 + ITGA6
HMMR is linked to Hyaluronic acid via Hyaluronic acid

Genes
VWF (118728821): von Willebrand factor [K03900]
THBS4 (118703435): thrombospondin-4 [K04659]
THBS2 (118712101): thrombospondin-2 [K04659]
THBS3 (118721623): thrombospondin-3 isoform X1 [K04659]
COMP (118725822): cartilage oligomeric matrix protein [K04659]
LAMC1 (118721093): laminin, gamma 1 [K05635]
LAMB1 (118714424): laminin, beta 1 [K05636]
LAMA2 (118705213): laminin, alpha 1/2 [K05637]
LAMA1 (118708087): laminin, alpha 1/2 [K05637]
FN1 (118709040): fibronectin 1 [K05717]
ITGB1 (118727948): integrin beta-1 isoform X1 [K05719]
COL1A2 (118714285): collagen type I alpha [K06236]
COL1A1 (118726392): collagen type I alpha [K06236]
COL4A3 (118709234): collagen type IV alpha [K06237]
COL4A4 (118709759): collagen type IV alpha [K06237]
COL4A1 (118730881): collagen type IV alpha [K06237]
COL4A2 (118730882): collagen type IV alpha [K06237]
COL4A6 (118731836): collagen type IV alpha [K06237]
COL4A5 (118731853): collagen type IV alpha [K06237]
COL6A3 (118709319): collagen type VI alpha [K06238]
COL6A6 (118715357): collagen type VI alpha [K06238]
COL6A5 (118715358): collagen type VI alpha [K06238]
118715360: collagen type VI alpha [K06238]
COL6A2 (118723361): collagen type VI alpha [K06238]
COL6A1 (118723643): collagen type VI alpha [K06238]
LAMA3 (118707715): laminin, alpha 3/5 [K06240]
LAMA5 (118708628): laminin, alpha 3/5 [K06240]
LAMA4 (118705417): laminin, alpha 4 [K06241]
LAMB2 (118715677): laminin, beta 2 [K06243]
LAMB3 (118721330): laminin, beta 3 [K06244]
LAMB4 (118714423): laminin, beta 4 [K06245]
LAMC2 (118721246): laminin, gamma 2 [K06246]
LAMC3 (118708878): laminin, gamma 3 [K06247]
CHAD (118726497): chondroadherin [K06248]
RELN (118714389): reelin [K06249; EC 3.4.21.-]
SPP1 (118729415): secreted phosphoprotein 1 [K06250]
VTN (118702530): vitronectin [K06251]
TNXB (118705350): tenascin [K06252]
TNC (118716090): tenascin [K06252]
TNN (118721381): tenascin [K06252]
TNR (118721545): tenascin [K06252]
IBSP (118729494): integrin binding sialoprotein [K06253]
AGRN (118718066): agrin [K06254]
HSPG2 (118722689): basement membrane-specific heparan sulfate proteoglycan core protein [K06255]
CD44 (118713637): CD44 antigen isoform X1 [K06256]
SDC1 (118717075): syndecan 1 [K06257]
SV2C (118703124): MFS transporter, VNT family, synaptic vesicle glycoprotein 2 [K06258]
SV2B (118704339): MFS transporter, VNT family, synaptic vesicle glycoprotein 2 [K06258]
SV2A (118721108): MFS transporter, VNT family, synaptic vesicle glycoprotein 2 [K06258]
CD36 (118714362): platelet glycoprotein 4 [K06259]
GP5 (118724469): platelet glycoprotein V [K06260]
GP1BA (118727004): platelet glycoprotein Ib alpha chain [K06261]
GP1BB (118725446): platelet glycoprotein Ib beta chain [K06262]
GP9 (118707431): platelet glycoprotein IX [K06263]
GP6 (118715906): platelet glycoprotein VI [K06264]
DAG1 (118715669): dystroglycan 1 [K06265]
HMMR (118710651): hyaluronan-mediated motility receptor [K06267]
ITGA2B (118726634): integrin alpha 2B [K06476]
ITGA1 (118703131): integrin alpha 1 [K06480]
ITGA2 (118702990): integrin alpha-2 [K06481]
ITGA3 (118726393): integrin alpha 3 [K06482]
ITGA4 (118709475): integrin alpha 4 [K06483]
ITGA5 (118729395): integrin alpha-5 isoform X1 [K06484]
ITGA6 (118709357): integrin alpha 6 [K06485]
ITGAV (118718755): integrin alpha-V [K06487]
ITGB3 (118726386): integrin beta-3 isoform X1 [K06493]
ITGB4 (118704629): integrin beta 4 [K06525]
ITGA7 (118729920): integrin alpha 7 [K06583]
ITGA8 (118727367): integrin alpha 8 [K06584]
ITGA9 (118715468): integrin alpha 9 [K06585]
ITGA10 (118721605): integrin alpha 10 [K06586]
ITGA11 (118718852): integrin alpha 11 [K06587]
ITGB5 (118722815): integrin beta-5 isoform X1 [K06588]
ITGB6 (118709675): integrin beta 6 [K06589]
ITGB7 (118730162): integrin beta-7 isoform X1 [K06590]
ITGB8 (118714210): integrin beta 8 [K06591]
NPNT (118703107): nephronectin [K06824]
COL9A1 (118705803): collagen type IX alpha [K08131]
COL9A3 (118708642): collagen type IX alpha [K08131]
COL9A2 (118724032): collagen type IX alpha [K08131]
SDC4 (118707482): syndecan 4 [K16338]
THBS1 (118723784): thrombospondin-1 isoform X1 [K16857]
COL2A1 (118729442): collagen type II alpha [K19719]
DMP1 (118728562): dentin matrix acidic phosphoprotein 1 [K23328]
FRAS1 (118704828): extracelluar matrix protein FRAS1 [K23379]
FREM1 (118716584): FRAS1-related extracelluar matrix protein 1/2 [K23380]
FREM2 (118728446): FRAS1-related extracelluar matrix protein 1/2 [K23380]
DSPP (118728126): dentin sialophosphoprotein [K23573]
MEPE (118728520): matrix extracellular phosphoglycoprotein [K26442]

Name of this pathway: ECM-receptor interaction - Pipistrellus kuhlii (Kuhl's pipistrelle)
KEGG pathway pkl04512
Class: Environmental Information Processing > Signaling molecules and interaction
